Organism: Micromonospora chaiyaphumensis. Proteins placed by automatic annotation (unreviewed entries).

Other members. Genes: GA0070214_102430 (A0A1C4VJ03)

Pathway: GDP-alpha-D-mannose biosynthesis (nucleotide-sugar biosynthesis) in Micromonospora chaiyaphumensis.
